Organism: Besnoitia besnoiti. Proteins placed by automatic annotation (unreviewed entries).

Sub-pathway: D-ribose 5-phosphate from D-ribulose 5-phosphate (non-oxidative stage)
Step 1 of 1: ribose-5-phosphate isomerase (EC 5.3.1.6). Genes: BESB_082150 (A0A2A9MAQ0)
  aldehydo-D-ribose 5-phosphate = D-ribulose 5-phosphate [RHEA:14657]

Sub-pathway: D-ribulose 5-phosphate from D-glucose 6-phosphate (oxidative stage)
Step 1 of 3: glucose-6-phosphate dehydrogenase (NADP(+)) (EC 1.1.1.49); glucose-6-phosphate dehydrogenase [NAD(P)(+)] (EC 1.1.1.363). Genes: BESB_027450 (A0A2A9M7D1)
  D-glucose 6-phosphate + NADP(+) = 6-phospho-D-glucono-1,5-lactone + NADPH + H(+) [RHEA:15841]
Step 3 of 3: phosphogluconate dehydrogenase (NADP(+)-dependent, decarboxylating) (EC 1.1.1.44). Genes: BESB_046160 (A0A2A9MGZ1), BESB_040570 (A0A2A9MI74)
  6-phospho-D-gluconate + NADP(+) = D-ribulose 5-phosphate + CO2 + NADPH [RHEA:10116]

Not placed at a step:
Other members. Genes: BESB_083320 (A0A2A9MBS9)

Pathway: pentose phosphate pathway (carbohydrate degradation) in Besnoitia besnoiti.
